Regulon: FANhyb_icon00055157_a.1.g00001.1 targets
Species: Fragaria x ananassa
Database: PlantRegMap
Method: promoter scan with the factor's binding motif, no further support

Genes with the motif in their promoter (139):
FANhyb_icon00000031_a.1.g00002.1, FANhyb_icon00000392_a.1.g00001.1, FANhyb_icon00000767_a.1.g00001.1, FANhyb_icon00001746_a.1.g00001.1, FANhyb_icon00002725_a.1.g00001.1, FANhyb_icon00004023_a.1.g00001.1, FANhyb_icon00004818_a.1.g00001.1, FANhyb_icon00005898_a.1.g00001.1, FANhyb_icon00006096_a.1.g00001.1, FANhyb_icon00006324_a.1.g00001.1, FANhyb_icon00006580_a.1.g00001.1, FANhyb_icon00006613_a.1.g00001.1, FANhyb_icon00007943_a.1.g00001.1, FANhyb_icon00011495_a.1.g00001.1, FANhyb_icon00013109_a.1.g00001.1, FANhyb_icon00013555_a.1.g00001.1, FANhyb_icon00015253_a.1.g00001.1, FANhyb_icon00015344_a.1.g00001.1, FANhyb_icon00017123_a.1.g00001.1, FANhyb_icon00017696_a.1.g00001.1, FANhyb_icon00021784_a.1.g00001.1, FANhyb_icon00021818_a.1.g00001.1, FANhyb_icon00023135_a.1.g00001.1, FANhyb_icon00023613_a.1.g00001.1, FANhyb_icon00023779_a.1.g00001.1,
FANhyb_icon00025097_a.1.g00001.1, FANhyb_icon00025661_a.1.g00001.1, FANhyb_icon00027137_a.1.g00001.1, FANhyb_icon00027934_a.1.g00001.1, FANhyb_icon00029114_a.1.g00001.1, FANhyb_icon00029376_a.1.g00001.1, FANhyb_icon00034227_a.1.g00001.1, FANhyb_icon00040801_a.1.g00001.1, FANhyb_icon00041025_a.1.g00001.1, FANhyb_icon00045029_a.1.g00001.1, FANhyb_icon00045063_a.1.g00001.1, FANhyb_icon00046565_a.1.g00001.1, FANhyb_icon00049221_a.1.g00001.1, FANhyb_icon00055433_a.1.g00001.1, FANhyb_icon00055466_a.1.g00001.1, FANhyb_icon00055720_a.1.g00001.1, FANhyb_icon00059041_a.1.g00001.1, FANhyb_icon13964589_s.1.g00001.1, FANhyb_icon15943460_o.1.g00001.1, FANhyb_icon16311211_o.1.g00001.1, FANhyb_icon16483935_o.1.g00001.1, FANhyb_icon16598151_r.1.g00001.1, FANhyb_icon17611337_s.1.g00001.1, FANhyb_icon18797981_s.1.g00001.1, FANhyb_icon19283781_s.1.g00001.1,
FANhyb_icon19482207_s.1.g00001.1, FANhyb_icon19526031_s.1.g00001.1, FANhyb_icon19548833_s.1.g00001.1, FANhyb_icon20269985_s.1.g00001.1, FANhyb_icon20523303_s.1.g00001.1, FANhyb_rscf00000001.1.g00023.1, FANhyb_rscf00000001.1.g00024.1, FANhyb_rscf00000002.1.g00023.1, FANhyb_rscf00000004.1.g00043.1, FANhyb_rscf00000005.1.g00032.1, FANhyb_rscf00000009.1.g00016.1, FANhyb_rscf00000013.1.g00027.1, FANhyb_rscf00000023.1.g00012.1, FANhyb_rscf00000031.1.g00006.1, FANhyb_rscf00000032.1.g00020.1, FANhyb_rscf00000037.1.g00022.1, FANhyb_rscf00000038.1.g00007.1, FANhyb_rscf00000038.1.g00008.1, FANhyb_rscf00000048.1.g00003.1, FANhyb_rscf00000058.1.g00010.1, FANhyb_rscf00000058.1.g00011.1, FANhyb_rscf00000064.1.g00014.1, FANhyb_rscf00000073.1.g00016.1, FANhyb_rscf00000082.1.g00010.1, FANhyb_rscf00000102.1.g00001.1,
FANhyb_rscf00000108.1.g00010.1, FANhyb_rscf00000113.1.g00014.1, FANhyb_rscf00000131.1.g00013.1, FANhyb_rscf00000135.1.g00008.1, FANhyb_rscf00000161.1.g00009.1, FANhyb_rscf00000172.1.g00016.1, FANhyb_rscf00000174.1.g00015.1, FANhyb_rscf00000175.1.g00012.1, FANhyb_rscf00000181.1.g00004.1, FANhyb_rscf00000181.1.g00005.1, FANhyb_rscf00000210.1.g00012.1, FANhyb_rscf00000266.1.g00008.1, FANhyb_rscf00000278.1.g00004.1, FANhyb_rscf00000283.1.g00010.1, FANhyb_rscf00000315.1.g00008.1, FANhyb_rscf00000405.1.g00008.1, FANhyb_rscf00000410.1.g00005.1, FANhyb_rscf00000464.1.g00002.1, FANhyb_rscf00000464.1.g00003.1, FANhyb_rscf00000482.1.g00003.1, FANhyb_rscf00000541.1.g00005.1, FANhyb_rscf00000545.1.g00002.1, FANhyb_rscf00000612.1.g00003.1, FANhyb_rscf00000723.1.g00003.1, FANhyb_rscf00000724.1.g00004.1,
FANhyb_rscf00000760.1.g00005.1, FANhyb_rscf00000788.1.g00001.1, FANhyb_rscf00000906.1.g00001.1, FANhyb_rscf00000927.1.g00007.1, FANhyb_rscf00001061.1.g00002.1, FANhyb_rscf00001114.1.g00004.1, FANhyb_rscf00001206.1.g00001.1, FANhyb_rscf00001302.1.g00006.1, FANhyb_rscf00001359.1.g00001.1, FANhyb_rscf00001529.1.g00002.1, FANhyb_rscf00001792.1.g00001.1, FANhyb_rscf00001890.1.g00001.1, FANhyb_rscf00001890.1.g00002.1, FANhyb_rscf00002041.1.g00001.1, FANhyb_rscf00002051.1.g00002.1, FANhyb_rscf00002063.1.g00001.1, FANhyb_rscf00002440.1.g00001.1, FANhyb_rscf00002581.1.g00002.1, FANhyb_rscf00002640.1.g00001.1, FANhyb_rscf00003028.1.g00002.1, FANhyb_rscf00003269.1.g00001.1, FANhyb_rscf00003305.1.g00001.1, FANhyb_rscf00003869.1.g00001.1, FANhyb_rscf00004028.1.g00002.1, FANhyb_rscf00004574.1.g00001.1,
FANhyb_rscf00004732.1.g00001.1, FANhyb_rscf00004798.1.g00002.1, FANhyb_rscf00004811.1.g00001.1, FANhyb_rscf00005271.1.g00001.1, FANhyb_rscf00005523.1.g00001.1, FANhyb_rscf00005915.1.g00001.1, FANhyb_rscf00006102.1.g00001.1, FANhyb_rscf00006424.1.g00001.1, FANhyb_rscf00006448.1.g00002.1, FANhyb_rscf00006731.1.g00001.1, FANhyb_rscf00006974.1.g00001.1, FANhyb_rscf00007281.1.g00001.1, FANhyb_rscf00007405.1.g00001.1, FANhyb_rscf00007405.1.g00002.1
